Lipoprotein biosynthesis (N-acyl transfer) in Marinomonas posidonica IVIA-Po-181

Class: Protein modification. Proteins placed by automatic annotation (unreviewed entries).

Member: apolipoprotein N-acyltransferase (EC 2.3.1.269). Genes: lnt (Mar181_1148, F6CV86)
  N-terminal S-1,2-diacyl-sn-glyceryl-L-cysteinyl-[lipoprotein] + a glycerophospholipid = N-acyl-S-1,2-diacyl-sn-glyceryl-L-cysteinyl-[lipoprotein] + a 2-acyl-sn-glycero-3-phospholipid + H(+) [RHEA:48228]
